MapMan bin: Carbohydrate metabolism > nucleotide sugar biosynthesis > UDP-L-arabinose biosynthesis
Species: Eucalyptus grandis
Database: MapMan bin assignment (PLAZA 5.0)
Identifier: 3.13.7
Parent bin: Carbohydrate metabolism > nucleotide sugar biosynthesis
Child terms with annotated genes: Carbohydrate metabolism > nucleotide sugar biosynthesis > UDP-L-arabinose biosynthesis > UDP-D-xylose 4-epimerase (2); Carbohydrate metabolism > nucleotide sugar biosynthesis > UDP-L-arabinose biosynthesis > salvage biosynthesis (1); Carbohydrate metabolism > nucleotide sugar biosynthesis > UDP-L-arabinose biosynthesis > UDP-L-arabinose mutase (4)

Carbohydrate metabolism > nucleotide sugar biosynthesis > UDP-L-arabinose biosynthesis > UDP-D-xylose 4-epimerase (2):
LOC104425163 LOC104441235

Carbohydrate metabolism > nucleotide sugar biosynthesis > UDP-L-arabinose biosynthesis > salvage biosynthesis (1):
- LOC104437270 (L-arabinokinase)

Carbohydrate metabolism > nucleotide sugar biosynthesis > UDP-L-arabinose biosynthesis > UDP-L-arabinose mutase (4):
- Eucgr.B00630
- Eucgr.B01380
- LOC104419440 (UDP-arabinopyranose mutase 1)
- LOC104426033 (probable UDP-arabinopyranose mutase 2)
